Lipoprotein biosynthesis (signal peptide cleavage) in Pseudidiomarina donghaiensis

Class: Protein modification. Proteins placed by automatic annotation (unreviewed entries).

Other members. Genes: lspA (CWE24_06715, A0A432XIB0), lspA (CWE24_02385, A0A432XMY9)
